Organism: Helicobacter macacae MIT 99-5501. Proteins placed by automatic annotation (unreviewed entries).

Sub-pathway: AMP from ADP
Step 1 of 1: adenylate kinase (EC 2.7.4.3). Genes: adk (HMPREF2086_01807, V8C6Z0)
  AMP + ATP = 2 ADP [RHEA:12973]

Sub-pathway: AMP from adenine
Step 1 of 1: adenine phosphoribosyltransferase (EC 2.4.2.7). Genes: apt (HMPREF2086_00361, V8CE83)
  AMP + diphosphate = 5-phospho-alpha-D-ribose 1-diphosphate + adenine [RHEA:16609]

Pathway: AMP biosynthesis via salvage pathway (purine metabolism) in Helicobacter macacae MIT 99-5501.
